Phosphatidylinositol phosphate biosynthesis in Mycobacterium arosiense ATCC BAA-1401 = DSM 45069

Class: Phospholipid metabolism. Proteins placed by automatic annotation (unreviewed entries).

Member. Genes: BST14_20990 (A0A1W9ZAK7)
  1,2-di-(9Z-octadecenoyl)-sn-glycero-3-cytidine-5'-diphosphate + 1D-myo-inositol 3-phosphate = 1,2-di-(9Z-octadecenoyl)-sn-glycero-3-phospho-(1D-myo-inositol-3-phosphate) + CMP + H(+) [RHEA:61216]
  a CDP-1,2-diacyl-sn-glycerol + 1D-myo-inositol 3-phosphate = a 1,2-diacyl-sn-glycero-3-phospho-(1D-myo-inositol-3-phosphate) + CMP + H(+) [RHEA:60504]
